Organism: Xenorhabdus khoisanae. Proteins placed by automatic annotation (unreviewed entries).

Sub-pathway: sulfite from sulfate
Step 1 of 3: sulfate adenylyltransferase (EC 2.7.7.4). Genes: cysN (AB204_12495, A0A0J5FRR3), cysD (AB204_12500, A0A0J5INI6)
  sulfate + ATP + H(+) = adenosine 5'-phosphosulfate + diphosphate [RHEA:18133]
Step 2 of 3: adenylyl-sulfate kinase (EC 2.7.1.25). Genes: cysC (AB204_12490, A0A0J5FR84)
  adenosine 5'-phosphosulfate + ATP = 3'-phosphoadenylyl sulfate + ADP + H(+) [RHEA:24152]
Step 3 of 3: phosphoadenylyl-sulfate reductase (thioredoxin) (EC 1.8.4.8). Genes: cysH (AB204_18365, A0A0J5IKJ7)
  [thioredoxin]-disulfide + sulfite + adenosine 3',5'-bisphosphate + 2 H(+) = [thioredoxin]-dithiol + 3'-phosphoadenylyl sulfate [RHEA:11724]

Sub-pathway: hydrogen sulfide from sulfite (NADPH route)
Step 1 of 1: assimilatory sulfite reductase (NADPH) (EC 1.8.1.2). Genes: cysJ (AB204_18355, A0A0J5FN43), cysI (AB204_18360, A0A0J5FNJ7)
  hydrogen sulfide + 3 NADP(+) + 3 H2O = sulfite + 3 NADPH + 4 H(+) [RHEA:13801]

Pathway: hydrogen sulfide biosynthesis (sulfur metabolism) in Xenorhabdus khoisanae.
